Organism: Mus musculus (translated from human by orthology)

Regulation collected from pathway and interaction resources:
- Gsk3a (Glycogen synthase kinase-3 alpha) acts on [this gene product] [PhosphoPoint, PhosphoSite; PMID 10051408, 7592688]
- Gsk3b (Glycogen synthase kinase-3 beta) acts on [this gene product] [PhosphoPoint, PhosphoSite; PMID 10051408, 7592688]
- Signalling regulators without a cited paper, each inhibits [this gene product]: Actl6a [Wang]
- Signalling regulators without a cited paper, each activates [this gene product]: Cdkn2b, Tp53 [Wang]
- Tp53 (Cellular tumor antigen p53) induces transcription of [this gene product] [DoRothEA-A, FANTOM4, HTRI, HTRIdb, TRRUST, DoRothEA confidence A; PMID 16061257, 20421190]

Target: Tceal1
Identifier: Q921P9
Protein name: Transcription elongation factor A protein-like 1